One subsystem of EMBL GEMs Leifsonia rubra CMS 76R, a genome-scale metabolic model of Leifsonia rubra CMS 76R: 87 reactions and 51 genes.
The model file names no subsystems; reactions are grouped by the subsystem or pathway that their identifiers have in BiGG, VMH, KEGG or MetaCyc, so a group may be only a fragment of its pathway.

1. 1,2 diacylglycerol transport via flipping (periplasm to cytoplasm, n-C12:0)
   1,2-Diacyl-sn-glycerol (didodecanoyl, n-C12:0) [periplasm] -> 1,2-Diacyl-sn-glycerol (didodecanoyl, n-C12:0) [cytosol]

2. 1,2 diacylglycerol transport via flipping (periplasm to cytoplasm, n-C14:0)
   1,2-Diacyl-sn-glycerol (ditetradecanoyl, n-C14:0) [periplasm] -> 1,2-Diacyl-sn-glycerol (ditetradecanoyl, n-C14:0) [cytosol]

3. 1,2 diacylglycerol transport via flipping (periplasm to cytoplasm, n-C14:1)
   1,2-Diacyl-sn-glycerol (ditetradec-7-enoyl, n-C14:1) [periplasm] -> 1,2-Diacyl-sn-glycerol (ditetradec-7-enoyl, n-C14:1) [cytosol]

4. 1,2 diacylglycerol transport via flipping (periplasm to cytoplasm, n-C16:0)
   1,2-Diacyl-sn-glycerol (dihexadecanoyl, n-C16:0) [periplasm] -> 1,2-Diacyl-sn-glycerol (dihexadecanoyl, n-C16:0) [cytosol]

5. 1,2 diacylglycerol transport via flipping (periplasm to cytoplasm, n-C16:1)
   1,2-Diacyl-sn-glycerol (dihexadec-9-enoyl, n-C16:1) [periplasm] -> 1,2-Diacyl-sn-glycerol (dihexadec-9-enoyl, n-C16:1) [cytosol]

6. 1,2 diacylglycerol transport via flipping (periplasm to cytoplasm, n-C18:0)
   1,2-Diacyl-sn-glycerol (dioctadecanoyl, n-C18:0) [periplasm] -> 1,2-Diacyl-sn-glycerol (dioctadecanoyl, n-C18:0) [cytosol]

7. 1,2 diacylglycerol transport via flipping (periplasm to cytoplasm, n-C18:1)
   1,2-Diacyl-sn-glycerol (dioctadec-11-enoyl, n-C18:1) [periplasm] -> 1,2-Diacyl-sn-glycerol (dioctadec-11-enoyl, n-C18:1) [cytosol]

8. 2-Acyl-sn-glycero-3-phosphoethanolamine (n-C14:0) transporter via facilitated diffusion (periplasm)
   2-Acyl-sn-glycero-3-phosphoethanolamine (n-C14:0) [periplasm] -> 2-Acyl-sn-glycero-3-phosphoethanolamine (n-C14:0) [cytosol]

9. 2-Acyl-sn-glycero-3-phosphoethanolamine (n-C14:1) transporter via facilitated diffusion (periplasm)
   2-Acyl-sn-glycero-3-phosphoethanolamine (n-C14:1) [periplasm] -> 2-Acyl-sn-glycero-3-phosphoethanolamine (n-C14:1) [cytosol]

10. 2-Acyl-sn-glycero-3-phosphoethanolamine (n-C16:0) transporter via facilitated diffusion (periplasm)
   2-Acyl-sn-glycero-3-phosphoethanolamine (n-C16:0) [periplasm] -> 2-Acyl-sn-glycero-3-phosphoethanolamine (n-C16:0) [cytosol]

11. 2-Acyl-sn-glycero-3-phosphoethanolamine (n-C16:1) transporter via facilitated diffusion (periplasm)
   2-Acyl-sn-glycero-3-phosphoethanolamine (n-C16:1) [periplasm] -> 2-Acyl-sn-glycero-3-phosphoethanolamine (n-C16:1) [cytosol]

12. 2-Acyl-sn-glycero-3-phosphoethanolamine (n-C18:0) transporter via facilitated diffusion (periplasm)
   2-Acyl-sn-glycero-3-phosphoethanolamine (n-C18:0) [periplasm] -> 2-Acyl-sn-glycero-3-phosphoethanolamine (n-C18:0) [cytosol]

13. 2-Acyl-sn-glycero-3-phosphoethanolamine (n-C18:1) transporter via facilitated diffusion (periplasm)
   2-Acyl-sn-glycero-3-phosphoethanolamine (n-C18:1) [periplasm] -> 2-Acyl-sn-glycero-3-phosphoethanolamine (n-C18:1) [cytosol]

14. 2-Acyl-sn-glycero-3-phosphoglycerol (n-C12:0) transporter via facilitated diffusion (periplasm)
   2-Acyl-sn-glycero-3-phosphoglycerol (n-C12:0) [periplasm] -> 2-Acyl-sn-glycero-3-phosphoglycerol (n-C12:0) [cytosol]

15. 2-Acyl-sn-glycero-3-phosphoglycerol (n-C18:0) transporter via facilitated diffusion (periplasm)
   2-Acyl-sn-glycero-3-phosphoglycerol (n-C18:0) [periplasm] -> 2-Acyl-sn-glycero-3-phosphoglycerol (n-C18:0) [cytosol]

16. 2-Acyl-sn-glycero-3-phosphoglycerol (n-C18:1) transporter via facilitated diffusion (periplasm)
   2-Acyl-sn-glycero-3-phosphoglycerol (n-C18:1) [periplasm] -> 2-Acyl-sn-glycero-3-phosphoglycerol (n-C18:1) [cytosol]

17. 2DHGLCNkt tpp
   H+ [periplasm] + 2-Dehydro-D-gluconate [periplasm] -> H+ [cytosol] + 2-Dehydro-D-gluconate [cytosol]

18. 3OXOADPt LPAREN pp RPAREN
   H+ [periplasm] + 3-Oxoadipate [periplasm] <-> H+ [cytosol] + 3-Oxoadipate [cytosol]

19. 4 hydroxyphenylacetate transport in via proton symport periplasm
   H+ [periplasm] + 4-Hydroxyphenylacetate [periplasm] -> H+ [cytosol] + 4-Hydroxyphenylacetate [cytosol]

20. Adenosine transport in via proton symport (periplasm)
   Adenosine [periplasm] + H+ [periplasm] <-> Adenosine [cytosol] + H+ [cytosol]

21. L-arabinose transport via proton antiport (periplasm)
   L-Arabinose [cytosol] + H+ [periplasm] -> H+ [cytosol] + L-Arabinose [periplasm]
   Genes: WP_021809505.1

22. Benzyl alcohol transport in via proton symport (periplasm)
   H+ [periplasm] + Benzyl alcohol [periplasm] -> H+ [cytosol] + Benzyl alcohol [cytosol]

23. Calcium transport via ABC system (periplasm), EC 3.6.3.8
   ATP [cytosol] + H2O [cytosol] + Calcium [periplasm] -> ADP [cytosol] + Calcium [cytosol] + H+ [cytosol] + Phosphate [cytosol]
   Genes: WP_021809182.1

24. L-Cysteinylglycine (Cys-Gly) transport via ABC system (periplasm)
   ATP [cytosol] + H2O [cytosol] + Cys-Gly [periplasm] -> ADP [cytosol] + Cys-Gly [cytosol] + H+ [cytosol] + Phosphate [cytosol]
   Genes: (WP_021809626.1 and WP_021809627.1 and WP_021809628.1 and WP_021809980.1 and WP_084528222.1) or (WP_021809627.1 and WP_021809628.1 and WP_021809980.1 and WP_035897138.1 and WP_084528222.1) or (WP_021809627.1 and WP_021809628.1 and WP_021810632.1 and WP_035897138.1 and WP_084528222.1)

25. Choline transport via ABC system (periplasm)
   ATP [cytosol] + H2O [cytosol] + Choline [periplasm] -> ADP [cytosol] + Choline [cytosol] + H+ [cytosol] + Phosphate [cytosol]
   Genes: WP_021809694.1 and WP_021809697.1 and WP_035897806.1

26. L-carnitine transport via ABC system (periplasm)
   ATP [cytosol] + H2O [cytosol] + L-Carnitine [periplasm] -> ADP [cytosol] + L-Carnitine [cytosol] + H+ [cytosol] + Phosphate [cytosol]
   Genes: WP_021809694.1 and WP_021809697.1 and WP_035897806.1

27. L-carnitine outward transport (H+ antiport)
   L-Carnitine [periplasm] + H+ [periplasm] <-> L-Carnitine [cytosol] + H+ [cytosol]

28. Cytidine transport in via proton symport (periplasm)
   Cytidine [periplasm] + H+ [periplasm] <-> Cytidine [cytosol] + H+ [cytosol]

29. D-arabinose transport via proton antiport (periplasm)
   H+ [periplasm] + D Arabinose [cytosol] -> H+ [cytosol] + D Arabinose [periplasm]
   Genes: WP_021809505.1 or WP_021809895.1

30. Fatty-acid--CoA ligase (butanoate transport via vectoral Co-A coupling)
   ATP [cytosol] + CoA [cytosol] + Butyrate (n-C4:0) [periplasm] + H+ [periplasm] -> AMP [cytosol] + Butanoyl-CoA [cytosol] + H+ [cytosol] + Diphosphate [cytosol]
   Genes: WP_021808672.1

31. Iron (III) transport via ABC system (GTP) (periplasm)
   GTP [cytosol] + H2O [cytosol] + Fe3+ [periplasm] -> Fe3+ [cytosol] + GDP [cytosol] + H+ [cytosol] + Phosphate [cytosol]
   Genes: WP_021809005.1

32. Enterochelin transport (secretion)
   Enterochelin [cytosol] + H+ [periplasm] -> H+ [cytosol] + Enterochelin [periplasm]
   Genes: WP_021809093.1 or WP_021810025.1

33. D-galactose transport in via proton symport (periplasm)
   D-Galactose [periplasm] + H+ [periplasm] -> D-Galactose [cytosol] + H+ [cytosol]
   Genes: WP_035898607.1

34. D-gluconate transport via proton symport, reversible (periplasm)
   D-Gluconate [periplasm] + H+ [periplasm] <-> D-Gluconate [cytosol] + H+ [cytosol]

35. D-glucose transport in via proton symport (periplasm)
   D-Glucose [periplasm] + H+ [periplasm] -> D-Glucose [cytosol] + H+ [cytosol]
   Genes: WP_035898607.1

36. D-glucuronate transport via proton symport, reversible (periplasm)
   D-Glucuronate [periplasm] + H+ [periplasm] <-> D-Glucuronate [cytosol] + H+ [cytosol]
   Genes: WP_021810554.1

37. Glycerol-3-phosphate : phosphate antiporter (periplasm)
   Phosphate [cytosol] + Glycerol 3-phosphate [periplasm] -> Glycerol 3-phosphate [cytosol] + Phosphate [periplasm]

38. Glycerol transport via channel (periplasm)
   Glycerol [cytosol] <-> Glycerol [periplasm]
   Genes: none (spontaneous)

39. H2O transport via diffusion (periplasm)
   H2O [periplasm] <-> H2O [cytosol]
   Genes: none (spontaneous)

40. Hexanoate transport via proton symport, reversible (periplasm)
   H+ [periplasm] + Hexanoate (n-C6:0) [periplasm] <-> H+ [cytosol] + Hexanoate (n-C6:0) [cytosol]

41. L-histidine transport via ABC system (periplasm), EC 3.6.3.21
   ATP [cytosol] + H2O [cytosol] + L-Histidine [periplasm] -> ADP [cytosol] + H+ [cytosol] + L-Histidine [cytosol] + Phosphate [cytosol]
   Genes: (WP_021810129.1 and WP_035897718.1) or (WP_021809379.1 and WP_021809380.1 and WP_021809381.1 and WP_021809382.1 and WP_035897499.1)

42. Lactose transport via proton aniport (periplasm)
   Lactose [cytosol] + H+ [periplasm] -> H+ [cytosol] + Lactose [periplasm]
   Genes: WP_021809505.1

43. L-leucine transport via ABC system (periplasm)
   ATP [cytosol] + H2O [cytosol] + L-Leucine [periplasm] -> ADP [cytosol] + H+ [cytosol] + L-Leucine [cytosol] + Phosphate [cytosol]
   Genes: WP_021809379.1 and WP_021809380.1 and WP_021809381.1 and WP_021809382.1 and WP_035897499.1

44. Manganese (Mn+2) transport in via proton symport (periplasm)
   H+ [periplasm] + Mn2+ [periplasm] -> H+ [cytosol] + Mn2+ [cytosol]
   Genes: WP_021808673.1 and WP_021808675.1 and WP_051377098.1

45. Phosphatidate transport via ABC system (n-C12:0, periplasm)
   ATP [cytosol] + H2O [cytosol] + 1,2-didodecanoyl-sn-glycerol 3-phosphate [cytosol] -> ADP [cytosol] + H+ [cytosol] + Phosphate [cytosol] + 1,2-didodecanoyl-sn-glycerol 3-phosphate [periplasm]
   Genes: WP_021808460.1 or WP_021809493.1

46. Phosphatidate transport via ABC system (n-C16:0, periplasm)
   ATP [cytosol] + H2O [cytosol] + 1,2-dihexadecanoyl-sn-glycerol 3-phosphate [cytosol] -> ADP [cytosol] + H+ [cytosol] + Phosphate [cytosol] + 1,2-dihexadecanoyl-sn-glycerol 3-phosphate [periplasm]
   Genes: WP_021808460.1 or WP_021809493.1

47. Phosphatidate transport via ABC system (n-C18:0, periplasm)
   ATP [cytosol] + H2O [cytosol] + 1,2-dioctadecanoyl-sn-glycerol 3-phosphate [cytosol] -> ADP [cytosol] + H+ [cytosol] + Phosphate [cytosol] + 1,2-dioctadecanoyl-sn-glycerol 3-phosphate [periplasm]
   Genes: WP_021808460.1 or WP_021809493.1

48. Phosphatidate transport via ABC system (n-C18:1, periplasm)
   ATP [cytosol] + H2O [cytosol] + 1,2-dioctadec-11-enoyl-sn-glycerol 3-phosphate [cytosol] -> ADP [cytosol] + H+ [cytosol] + Phosphate [cytosol] + 1,2-dioctadec-11-enoyl-sn-glycerol 3-phosphate [periplasm]
   Genes: WP_021808460.1 or WP_021809493.1

49. Phosphatidylethanolamine transport via ABC system (n-C14:0, periplasm)
   ATP [cytosol] + H2O [cytosol] + Phosphatidylethanolamine (ditetradecanoyl, n-C14:0) [cytosol] -> ADP [cytosol] + H+ [cytosol] + Phosphate [cytosol] + Phosphatidylethanolamine (ditetradecanoyl, n-C14:0) [periplasm]
   Genes: WP_021808460.1 or WP_021809493.1

50. Phosphatidylethanolamine transport via ABC system (n-C14:1, periplasm)
   ATP [cytosol] + H2O [cytosol] + Phosphatidylethanolamine (ditetradec-7-enoyl, n-C14:1) [cytosol] -> ADP [cytosol] + H+ [cytosol] + Phosphate [cytosol] + Phosphatidylethanolamine (ditetradec-7-enoyl, n-C14:1) [periplasm]
   Genes: WP_021808460.1 or WP_021809493.1

51. Phosphatidylethanolamine transport via ABC system (n-C16:0, periplasm)
   ATP [cytosol] + H2O [cytosol] + Phosphatidylethanolamine (dihexadecanoyl, n-C16:0) [cytosol] -> ADP [cytosol] + H+ [cytosol] + Phosphate [cytosol] + Phosphatidylethanolamine (dihexadecanoyl, n-C16:0) [periplasm]
   Genes: WP_021808460.1 or WP_021809493.1

52. Phosphatidylethanolamine transport via ABC system (n-C16:1, periplasm)
   ATP [cytosol] + H2O [cytosol] + Phosphatidylethanolamine (dihexadec-9enoyl, n-C16:1) [cytosol] -> ADP [cytosol] + H+ [cytosol] + Phosphate [cytosol] + Phosphatidylethanolamine (dihexadec-9enoyl, n-C16:1) [periplasm]
   Genes: WP_021808460.1 or WP_021809493.1

53. Phosphatidylethanolamine transport via ABC system (n-C18:0, periplasm)
   ATP [cytosol] + H2O [cytosol] + Phosphatidylethanolamine (dioctadecanoyl, n-C18:0) [cytosol] -> ADP [cytosol] + H+ [cytosol] + Phosphate [cytosol] + Phosphatidylethanolamine (dioctadecanoyl, n-C18:0) [periplasm]
   Genes: WP_021808460.1 or WP_021809493.1

54. Phosphatidylethanolamine transport via ABC system (n-C18:1, periplasm)
   ATP [cytosol] + H2O [cytosol] + Phosphatidylethanolamine (dioctadec-11-enoyl, n-C18:1) [cytosol] -> ADP [cytosol] + H+ [cytosol] + Phosphate [cytosol] + Phosphatidylethanolamine (dioctadec-11-enoyl, n-C18:1) [periplasm]
   Genes: WP_021808460.1 or WP_021809493.1

55. Phosphatidylglycerol transport via ABC system (n-C12:0, periplasm)
   ATP [cytosol] + H2O [cytosol] + Phosphatidylglycerol (didodecanoyl, n-C12:0) [cytosol] -> ADP [cytosol] + H+ [cytosol] + Phosphate [cytosol] + Phosphatidylglycerol (didodecanoyl, n-C12:0) [periplasm]
   Genes: WP_021808460.1 or WP_021809493.1

56. Phosphatidylglycerol transport via ABC system (n-C14:0, periplasm)
   ATP [cytosol] + H2O [cytosol] + Phosphatidylglycerol (ditetradecanoyl, n-C14:0) [cytosol] -> ADP [cytosol] + H+ [cytosol] + Phosphate [cytosol] + Phosphatidylglycerol (ditetradecanoyl, n-C14:0) [periplasm]
   Genes: WP_021808460.1 or WP_021809493.1

57. Phosphatidylglycerol transport via ABC system (n-C14:1, periplasm)
   ATP [cytosol] + H2O [cytosol] + Phosphatidylglycerol (ditetradec-7-enoyl, n-C14:1) [cytosol] -> ADP [cytosol] + H+ [cytosol] + Phosphate [cytosol] + Phosphatidylglycerol (ditetradec-7-enoyl, n-C14:1) [periplasm]
   Genes: WP_021808460.1 or WP_021809493.1

58. Phosphatidylglycerol transport via ABC system (n-C16:0, periplasm)
   ATP [cytosol] + H2O [cytosol] + Phosphatidylglycerol (dihexadecanoyl, n-C16:0) [cytosol] -> ADP [cytosol] + H+ [cytosol] + Phosphate [cytosol] + Phosphatidylglycerol (dihexadecanoyl, n-C16:0) [periplasm]
   Genes: WP_021808460.1 or WP_021809493.1

59. Phosphatidylglycerol transport via ABC system (n-C16:1, periplasm)
   ATP [cytosol] + H2O [cytosol] + Phosphatidylglycerol (dihexadec-9-enoyl, n-C16:1) [cytosol] -> ADP [cytosol] + H+ [cytosol] + Phosphate [cytosol] + Phosphatidylglycerol (dihexadec-9-enoyl, n-C16:1) [periplasm]
   Genes: WP_021808460.1 or WP_021809493.1

60. Phosphatidylglycerol transport via ABC system (n-C18:0, periplasm)
   ATP [cytosol] + H2O [cytosol] + Phosphatidylglycerol (dioctadecanoyl, n-C18:0) [cytosol] -> ADP [cytosol] + H+ [cytosol] + Phosphate [cytosol] + Phosphatidylglycerol (dioctadecanoyl, n-C18:0) [periplasm]
   Genes: WP_021808460.1 or WP_021809493.1

61. Phosphatidylglycerol transport via ABC system (n-C18:1, periplasm)
   ATP [cytosol] + H2O [cytosol] + Phosphatidylglycerol (dioctadec-11-enoyl, n-C18:1) [cytosol] -> ADP [cytosol] + H+ [cytosol] + Phosphate [cytosol] + Phosphatidylglycerol (dioctadec-11-enoyl, n-C18:1) [periplasm]
   Genes: WP_021808460.1 or WP_021809493.1

62. Phosphatidylglycerophosphate transport via ABC system (n-C16:0, periplasm)
   ATP [cytosol] + H2O [cytosol] + Phosphatidylglycerophosphate (dihexadecanoyl, n-C16:0) [cytosol] -> ADP [cytosol] + H+ [cytosol] + Phosphate [cytosol] + Phosphatidylglycerophosphate (dihexadecanoyl, n-C16:0) [periplasm]
   Genes: WP_021808460.1 or WP_021809493.1

63. Protoheme transport via ABC system (periplasm), EC 3.6.3.41
   ATP [cytosol] + H2O [cytosol] + Protoheme [cytosol] -> ADP [cytosol] + H+ [cytosol] + Phosphate [cytosol] + Protoheme [periplasm]

64. Phosphate transport in via three Na+ symporter (periplasm)
   3 Sodium [periplasm] + Phosphate [periplasm] -> 3 Sodium [cytosol] + Phosphate [cytosol]

65. L-proline transport via ABC system (periplasm)
   ATP [cytosol] + H2O [cytosol] + L-Proline [periplasm] -> ADP [cytosol] + H+ [cytosol] + Phosphate [cytosol] + L-Proline [cytosol]
   Genes: (WP_021809694.1 and WP_021809697.1 and WP_035897806.1) or (WP_021809379.1 and WP_021809380.1 and WP_021809381.1 and WP_021809382.1 and WP_035897499.1)

66. L-Prolinylglycine (Pro-Gly) transport via ABC system (periplasm)
   ATP [cytosol] + H2O [cytosol] + L-Prolinylglycine [periplasm] -> ADP [cytosol] + H+ [cytosol] + Phosphate [cytosol] + L-Prolinylglycine [cytosol]
   Genes: (WP_021809626.1 and WP_021809627.1 and WP_021809628.1 and WP_021809980.1 and WP_084528222.1) or (WP_021809627.1 and WP_021809628.1 and WP_021809980.1 and WP_035897138.1 and WP_084528222.1) or (WP_021809627.1 and WP_021809628.1 and WP_021810632.1 and WP_035897138.1 and WP_084528222.1)

67. Putrescine transport via ABC system (periplasm), EC 3.6.3.31
   ATP [cytosol] + H2O [cytosol] + Putrescine [periplasm] -> ADP [cytosol] + H+ [cytosol] + Phosphate [cytosol] + Putrescine [cytosol]
   Genes: (WP_021808353.1 and WP_021808354.1 and WP_021808355.1 and WP_084528050.1) or (WP_021809523.1 and WP_021809946.1 and WP_021809957.1 and WP_051377262.1) or (WP_021809523.1 and WP_021809957.1 and WP_021809958.1 and WP_051377262.1)

68. D-ribose transport via ABC system (periplasm), EC 3.6.3.17
   ATP [cytosol] + H2O [cytosol] + D-Ribose [periplasm] -> ADP [cytosol] + H+ [cytosol] + Phosphate [cytosol] + D-Ribose [cytosol]
   Genes: WP_021809896.1

69. Thymidine transport in via proton symport (periplasm)
   H+ [periplasm] + Thymidine [periplasm] <-> H+ [cytosol] + Thymidine [cytosol]

70. Uridine transport in via proton symport (periplasm)
   H+ [periplasm] + Uridine [periplasm] <-> H+ [cytosol] + Uridine [cytosol]

71. Xanthosine transport via proton symport (periplasm)
   H+ [periplasm] + Xanthosine [periplasm] <-> H+ [cytosol] + Xanthosine [cytosol]

72. L-arginine transport via ABC system (periplasm), EC 3.6.3.21
   ATP [cytosol] + H2O [cytosol] + L-Arginine [periplasm] -> ADP [cytosol] + L-Arginine [cytosol] + H+ [cytosol] + Phosphate [cytosol]
   Genes: WP_021810129.1 and WP_035897718.1

73. L-arginine transport out via proton antiport (cytoplasm to periplasm)
   L-Arginine [cytosol] + H+ [periplasm] -> H+ [cytosol] + L-Arginine [periplasm]
   Genes: WP_021808805.1

74. L-cysteine uptake via ABC system (periplasm), EC 3.6.3.21
   ATP [cytosol] + H2O [cytosol] + L-Cysteine [periplasm] -> ADP [cytosol] + L-Cysteine [cytosol] + H+ [cytosol] + Phosphate [cytosol]

75. L-cysteine export via facilitated transport
   L-Cysteine [cytosol] -> L-Cysteine [periplasm]
   Genes: WP_021808301.1

76. Iron (II) transport via ABC system (GTP) (periplasm)
   GTP [cytosol] + H2O [cytosol] + Fe2+ [periplasm] -> Fe2+ [cytosol] + GDP [cytosol] + H+ [cytosol] + Phosphate [cytosol]
   Genes: WP_021809005.1

77. Iron(II) transport out via antiport (periplasm)
   Fe2+ [cytosol] + H+ [periplasm] + Potassium [periplasm] -> H+ [cytosol] + Potassium [cytosol] + Fe2+ [periplasm]

78. Glutathione export via ABC system (cytoplasm to periplasm)
   ATP [cytosol] + Reduced glutathione [cytosol] + H2O [cytosol] -> ADP [cytosol] + H+ [cytosol] + Phosphate [cytosol] + Reduced glutathione [periplasm]

79. Reduced glutathione via ABC system (periplasm)
   ATP [cytosol] + H2O [cytosol] + Reduced glutathione [periplasm] -> ADP [cytosol] + Reduced glutathione [cytosol] + H+ [cytosol] + Phosphate [cytosol]
   Genes: (WP_021809619.1 and WP_021809621.1 and WP_021810631.1 and WP_021810633.1) or (WP_021809619.1 and WP_021810624.1 and WP_021810631.1 and WP_021810633.1)

80. L-lysine transport via ABC system (periplasm), EC 3.6.3.21
   ATP [cytosol] + H2O [cytosol] + L-Lysine [periplasm] -> ADP [cytosol] + H+ [cytosol] + L-Lysine [cytosol] + Phosphate [cytosol]
   Genes: WP_021810129.1 and WP_035897718.1

81. L-lysine transport out via proton antiport (cytoplasm to periplasm)
   L-Lysine [cytosol] + H+ [periplasm] -> H+ [cytosol] + L-Lysine [periplasm]
   Genes: WP_021808805.1 or WP_021810094.1

82. Melibiose transport in via symport (periplasm)
   H+ [periplasm] + Melibiose [periplasm] -> H+ [cytosol] + Melibiose [cytosol]
   Genes: WP_021809998.1

83. Melibiose transport in via antiport (periplasm)
   Melibiose [cytosol] + H+ [periplasm] -> H+ [cytosol] + Melibiose [periplasm]
   Genes: WP_021809505.1

84. Spermidine transport via ABC system (periplasm), EC 3.6.3.31
   ATP [cytosol] + H2O [cytosol] + Spermidine [periplasm] -> ADP [cytosol] + H+ [cytosol] + Phosphate [cytosol] + Spermidine [cytosol]
   Genes: (WP_021808353.1 and WP_021808354.1 and WP_021808355.1 and WP_084528050.1) or (WP_021809523.1 and WP_021809946.1 and WP_021809957.1 and WP_051377262.1) or (WP_021809523.1 and WP_021809957.1 and WP_021809958.1 and WP_051377262.1)

85. Spermidine transport out via proton antiport (periplasm)
   Spermidine [cytosol] + H+ [periplasm] -> H+ [cytosol] + Spermidine [periplasm]

86. L-threonine efflux transport via proton antiport (periplasm)
   L-Threonine [cytosol] + H+ [periplasm] -> H+ [cytosol] + L-Threonine [periplasm]
   Genes: WP_021810506.1

87. L-threonine  via sodium symport (periplasm)
   Sodium [periplasm] + L-Threonine [periplasm] -> Sodium [cytosol] + L-Threonine [cytosol]

Genes: WP_021809505.1, WP_021810129.1, WP_035897718.1, WP_021808805.1, WP_021809182.1, WP_021809626.1, WP_021809627.1, WP_021809628.1, WP_021809980.1, WP_084528222.1, WP_035897138.1, WP_021810632.1, WP_021809694.1, WP_021809697.1, WP_035897806.1, WP_021808301.1, WP_021809895.1, WP_021808672.1, WP_021809005.1, WP_021809093.1, WP_021810025.1, WP_035898607.1, WP_021810554.1, WP_021809619.1, WP_021809621.1, WP_021810631.1, WP_021810633.1, WP_021810624.1, WP_021809379.1, WP_021809380.1, WP_021809381.1, WP_021809382.1, WP_035897499.1, WP_021810094.1, WP_021809998.1, WP_021808673.1, WP_021808675.1, WP_051377098.1, WP_021808460.1, WP_021809493.1, WP_021808353.1, WP_021808354.1, WP_021808355.1, WP_084528050.1, WP_021809523.1, WP_021809946.1, WP_021809957.1, WP_051377262.1, WP_021809958.1, WP_021809896.1, WP_021810506.1

Subsystem: Transport, Inner Membrane